Pathway: Drug metabolism - other enzymes - Oxyura jamaicensis (ruddy duck)
KEGG pathway oja00983
Organism: Oxyura jamaicensis (ruddy duck) (Eukaryotes > Animals > Birds > Anseriformes)
Projected from a reference pathway through KEGG orthologs, so not all of it need apply to this organism.
Only part of this genome's gene assignments is listed here.
Class: Metabolism > Xenobiotics biodegradation and metabolism

[Reactions]
- Capecitabine (JAN/USP/INN) => 5'-Deoxy-5-fluorocytidine. Capecitabine + H2O <=> 5'-Deoxy-5-fluorocytidine + 1-Pentanol + CO2 (R08220, EC 3.1.1.1). Catalysed by carboxylesterase 1: 118172549.
- 5'-Deoxy-5-fluorocytidine => Doxifluridine (JP19/INN). 5'-Deoxy-5-fluorocytidine + H2O <=> 5'-Deoxy-5-fluorouridine + Ammonia (R08221, EC 3.5.4.5). Catalysed by cytidine deaminase: CDA (118158185).
- Fluorouracil (JP19/USP/INN) => 5,6-Dihydro-5-fluorouracil. 5-FU + NADPH + H+ <=> 5,6-Dihydro-5-fluorouracil + NADP+ (R08226, EC 1.3.1.2). Catalysed by dihydropyrimidine dehydrogenase (NADP+): DPYD (118170716).
- alpha-Fluoro-beta-ureidopropionic acid => alpha-Fluoro-beta-alanine. alpha-Fluoro-beta-ureidopropionic acid + H2O <=> alpha-Fluoro-beta-alanine + CO2 + Ammonia (R08228, EC 3.5.1.6). Catalysed by beta-ureidopropionase: UPB1 (118175144).
- Fluorouracil (JP19/USP/INN) <=> 5-Fluorouridine. 5-FU + alpha-D-Ribose 1-phosphate <=> 5-Fluorouridine + Orthophosphate (R08229, EC 2.4.2.3). Catalysed by uridine phosphorylase: UPP1 (118162346), UPP2 (118169982).
- 5-Fluorouridine => 5-Fluorouridine monophosphate. 5-Fluorouridine + ATP <=> 5-Fluorouridine monophosphate + ADP (R08232, EC 2.7.1.48). Catalysed by uridine kinase: 118164169, UCK2 (118170935), UCK1 (118175280), UCKL1 (118176552).
- 5-Fluorouridine monophosphate => 5-Fluorouridine diphosphate. ATP + 5-Fluorouridine monophosphate <=> ADP + 5-Fluorouridine diphosphate (R11891, EC 2.7.4.14). Catalysed by UMP-CMP kinase: CMPK1 (118170758).
- 5-Fluorouridine diphosphate => 5-Fluorodeoxyuridine diphosphate. 5-Fluorodeoxyuridine diphosphate + Thioredoxin disulfide + H2O <=> 5-Fluorouridine diphosphate + Thioredoxin (R11893, EC 1.17.4.1). Catalysed by ribonucleoside-diphosphate reductase subunit M1: RRM1 (118169555); ribonucleoside-diphosphate reductase subunit M2: RRM2B (118162238), RRM2 (118165023).
- 5-Fluorodeoxyuridine triphosphate => 5-Fluorodeoxyuridine monophosphate. 5-Fluorodeoxyuridine triphosphate + H2O <=> 5-Fluorodeoxyuridine monophosphate + Diphosphate (R11896, EC 3.6.1.23). Catalysed by dUTP diphosphatase: DUT (118172263).
- 5-Fluorodeoxyuridine monophosphate => 5-Fluorodeoxyuridine diphosphate. ATP + 5-Fluorodeoxyuridine monophosphate <=> ADP + 5-Fluorodeoxyuridine diphosphate (R11892, EC 2.7.4.14). Catalysed by UMP-CMP kinase: CMPK1.
- Floxuridine (USP/INN) => 5-Fluorodeoxyuridine monophosphate. 5-Fluorodeoxyuridine + ATP <=> 5-Fluorodeoxyuridine monophosphate + ADP (R08233, EC 2.7.1.21). Catalysed by thymidine kinase: TK1 (118158051).
- Fluorouracil (JP19/USP/INN) => 5-Fluorouridine monophosphate. 5-FU + 5-Phospho-alpha-D-ribose 1-diphosphate <=> 5-Fluorouridine monophosphate + Diphosphate (R08231, EC 2.4.2.10). Catalysed by uridine monophosphate synthetase: UMPS (118169818).
- Mercaptopurine (INN) => 6-Thiourate. 6-Mercaptopurine + 2 H2O + 2 Oxygen <=> 6-Thiourate + 2 Hydrogen peroxide (R08235, EC 1.17.3.2). Catalysed by xanthine dehydrogenase/oxidase: XDH (118163852).
- Mercaptopurine (INN) => 6-Methylmercaptopurine. 6-Mercaptopurine + S-Adenosyl-L-methionine <=> 6-Methylmercaptopurine + S-Adenosyl-L-homocysteine (R08236, EC 2.1.1.67). Catalysed by thiopurine S-methyltransferase: TPMT (118161532).
- 6-Methylmercaptopurine => 6-Methylthiopurine 5'-monophosphate ribonucleotide. 6-Methylmercaptopurine + 5-Phospho-alpha-D-ribose 1-diphosphate <=> 6-Methylthiopurine 5'-monophosphate ribonucleotide + Diphosphate (R08238, EC 2.4.2.8). Catalysed by hypoxanthine phosphoribosyltransferase: HPRT1 (118167219), 118172791.
- Mercaptopurine (INN) => 6-Thioinosine-5'-monophosphate. 6-Mercaptopurine + 5-Phospho-alpha-D-ribose 1-diphosphate <=> 6-Thioinosine-5'-monophosphate + Diphosphate (R08237, EC 2.4.2.8). Catalysed by hypoxanthine phosphoribosyltransferase: HPRT1, 118172791.
- 6-Thioinosine-5'-monophosphate => 6-Methylthiopurine 5'-monophosphate ribonucleotide. 6-Thioinosine-5'-monophosphate + S-Adenosyl-L-methionine <=> 6-Methylthiopurine 5'-monophosphate ribonucleotide + S-Adenosyl-L-homocysteine (R08239, EC 2.1.1.67). Catalysed by thiopurine S-methyltransferase: TPMT.
- 6-Thioxanthine 5'-monophosphate => 6-Thioguanosine monophosphate. 6-Thioxanthine 5'-monophosphate + ATP + L-Glutamine + H2O <=> 6-Thioguanosine monophosphate + AMP + Diphosphate + L-Glutamate (R08244, EC 6.3.5.2). Catalysed by GMP synthase (glutamine-hydrolysing): GMPS (118171581).
- 6-Thioguanosine monophosphate => 6-Methylthioguanosine monophosphate. 6-Thioguanosine monophosphate + S-Adenosyl-L-methionine <=> 6-Methylthioguanosine monophosphate + S-Adenosyl-L-homocysteine (R08246, EC 2.1.1.67). Catalysed by thiopurine S-methyltransferase: TPMT.
- 6-Mercaptopurine ribonucleoside triphosphate => 6-Thioinosine-5'-monophosphate. 6-Mercaptopurine ribonucleoside triphosphate + H2O <=> 6-Thioinosine-5'-monophosphate + Diphosphate (R08243, EC 3.6.1.66). Catalysed by XTP/dITP diphosphohydrolase: ITPA (118170761).
- Tioguanine (INN) => 6-Thioguanosine monophosphate. Thioguanine + 5-Phospho-alpha-D-ribose 1-diphosphate <=> 6-Thioguanosine monophosphate + Diphosphate (R08245, EC 2.4.2.8). Catalysed by hypoxanthine phosphoribosyltransferase: HPRT1, 118172791.
- N-Acetylisoniazid => Isonicotinic acid + Acetylhydrazine. N-Acetylisoniazid + H2O <=> Acetylhydrazine + Isonicotinic acid (R08249, EC 3.1.1.1). Catalysed by carboxylesterase 1: 118172549.
- Isoniazid (JP19/USP/INN) => Hydrazine + Isonicotinic acid. Isoniazid + H2O <=> Isonicotinic acid + Hydrazine (R08251, EC 3.1.1.1). Catalysed by carboxylesterase 1: 118172549.
- Irinotecan (INN) => SN-38. Irinotecan + H2O <=> SN-38 + 1,4'-Bipiperidine-1'-carboxylic acid (R08255, EC 3.1.1.1). Catalysed by carboxylesterase 1: 118172549.
- SN-38 => SN38 glucuronide. SN-38 + UDP-glucuronate <=> SN38 glucuronide + UDP (R08259, EC 2.4.1.17). Catalysed by glucuronosyltransferase: 118169554.
- SN38 glucuronide => SN-38. SN38 glucuronide + H2O <=> SN-38 + D-Glucuronate (R08260, EC 3.2.1.31). Catalysed by beta-glucuronidase: GUSB (118176355).
- NPC => SN-38. NPC + H2O <=> SN-38 + 4-Amino-1-piperidinecarboxylic acid (R08258, EC 3.1.1.1). Catalysed by carboxylesterase 1: 118172549.
